Drug metabolism - other enzymes in unclassified Lachnoclostridium (metagenomic species pangenome msp_1437)
Subsystem of Gut microbiome atlas model msp_1437, a genome-scale metabolic model of unclassified Lachnoclostridium (metagenomic species pangenome msp_1437). It holds 9 reactions.
The model file names no subsystems; reactions are grouped by the subsystem or pathway that their identifiers have in BiGG, VMH, KEGG or MetaCyc, so a group may be only a fragment of its pathway.

1. 5'-deoxy-5-fluorocytidine aminohydrolase, EC 3.5.4.5
   NH3 + Doxifluridine → H2O + H+ + 5'-Deoxy-5-fluorocytidine  (cytosol)

2. 5,6-dihydro-5-fluorouracil amidohydrolase, EC 3.5.2.2
   H2O + 5-Fluorodihydrouracil → H+ + 2-Fluoro-3-ureidopropionic acid  (cytosol)

3. 5-fluorouridine monophosphate:diphosphate, EC 2.4.2.10
   PRPP + 5-FU → PPi + 5-Fluorouridine monophosphate  (cytosol)

4. ATP:5-fluorouridine 5'-phosphotransferase, EC 2.7.1.48
   ATP + 5-Fluorouridine ⇌ ADP + 5-Fluorouridine monophosphate  (cytosol)

5. 6-thioinosine 5'-monophosphate:diphosphate, EC 2.4.2.8
   PRPP + Mercaptopurine ⇌ PPi + 6-Thioinosine 5'-monophosphate  (cytosol)

6. 6-thioinosine 5'-monophosphate:NAD+ oxidoreductase, EC 1.1.1.205
   H2O + NAD + 6-Thioinosine 5'-monophosphate ⇌ NADH + H+ + 6-Thioxanthine 5'-monophosphate  (cytosol)

7. 6-methylthiopurine 5'-monophosphate ribonucleotide:diphosphate, EC 2.4.2.8
   PRPP + 6-Methylmercaptopurine → PPi + 6-Methylthioinosine-5'-monophosphate  (cytosol)

8. 6-thioguanosine monophosphate:diphosphate, EC 2.4.2.8
   PRPP + Thioguanine ⇌ PPi + 6-Thioguanosine monophosphate  (cytosol)

9. 6-thioxanthine 5'-monophosphate:L-glutamine amido-ligase, EC 6.3.5.2
   PPi + AMP + L-Glutamate + H+ + 6-Thioguanosine monophosphate → H2O + ATP + L-Glutamine + 6-Thioxanthine 5'-monophosphate  (cytosol)